Organism: Solanum lycopersicum
Source: MapMan bin assignment (MapMan store resource 539)

Genes assigned to this bin (1):
- LOC101265161 (pre-mRNA-splicing factor ATP-dependent RNA helicase DEAH10)

MapMan bin: RNA processing > pre-RNA splicing > spliceosome assembly and disassembly > RNA helicase activities > RNA helicase (Prp22)
Identifier: 16.1.5.1.6
Parent bin: RNA processing > pre-RNA splicing > spliceosome assembly and disassembly > RNA helicase activities
